# Cell wall organisation > callose > callose synthase

Organism: Sequoiadendron giganteum
Source: MapMan bin assignment (PLAZA 5.0)

Genes assigned to this bin (12):
SEGI_26030, SEGI_05373, SEGI_09680, SEGI_33774, SEGI_04605, SEGI_33985, SEGI_06678, SEGI_27174, SEGI_04678, SEGI_00834, SEGI_21829, SEGI_02299

Identifier: 21.7.1
Parent bin: Cell wall organisation > callose
